Organism: Candidatus Arcticimaribacter forsetii, genome GCF_910589745.1 (Bacteroidota); 1 of 37 orthologous groups of one pathway present.

- MltE, Lytic murein transglycosylase or regulatory protein (may contain LysM/invasin domain), includes type III secretion system proteins IagB/IpgF/YsaH (COG0741): NG655_RS03670 (WP_252157994.1, 308 aa)
Not found in this genome: FlgN (COG3418), LcrH (COG6021), LcrQ (COG6030), SctA (COG6009), SctB (COG6010), SctD (COG6011), SctE (COG5613), SctF (COG6012), SctG (COG3126), SctI (COG6013), SctJ (COG4669), SctK (COG6014), SctL (COG1317), SctN (COG1157), SctO (COG6015), SctP (COG6016), SctQ (COG1886), SctR (COG4790), SctS (COG4794), SctT (COG4791), SctU (COG4792), SctV (COG4789), SctW (COG6017), SycN (COG6023), TyeA (COG6024), YlqH (COG2257), YopE (COG6025), YopH (COG5599), YopM (COG4886), YopP (COG6026), YopR (COG6028), YopT (COG6029), YscB (COG6020), YscE (COG6019), YscG (COG6018), YscX (COG6022)

Pathway or system: Type III secretion system.
